DTMP biosynthesis via salvage pathway in Dickeya dadantii 3937

Class: Pyrimidine metabolism. Proteins placed by automatic annotation (unreviewed entries).

Sub-pathway: dTMP from thymine
Step 1 of 2: thymidine phosphorylase (EC 2.4.2.4); pyrimidine-nucleoside phosphorylase (EC 2.4.2.2). Genes: deoA (Dda3937_02327, E0SKZ5)
  thymidine + phosphate = 2-deoxy-alpha-D-ribose 1-phosphate + thymine [RHEA:16037]
